One subsystem of AGORA2 Shigella flexneri 5a str M90T, a genome-scale metabolic model of Shigella flexneri 5a str M90T, version 2.01: 3 reactions and 2 genes.

1. 6, 7-Dihydropteridine Reductase, EC 1.5.1.34
   6,7-dihydrobiopterin + H+ + NADH => NAD+ + 5,6,7,8-tetrahydrobiopterin  (cytosol)
   Genes: Shigella_flexneri_5a_str_M90T__.RAST.CDS.2972
   MetaNetX MNXR97436

2. GTP Cyclohydrolase I, EC 3.5.4.16
   GTP + H2O => 7,8-dihydroneopterin 3-triphosphate(4-) + Formate + H+  (cytosol)
   Genes: 1086030.3.2429_1.peg
   Rhea 17476; KEGG R00424; MetaNetX MNXR100453

3. NADPH:6, 7-Dihydropteridine Oxidoreductase Ec:1.5.1.34
   6,7-dihydrobiopterin + H+ + NADPH => NADP+ + 5,6,7,8-tetrahydrobiopterin  (cytosol)
   Genes: Shigella_flexneri_5a_str_M90T__.RAST.CDS.2972
   MetaNetX MNXR105334

Genes: Shigella_flexneri_5a_str_M90T__.RAST.CDS.2972, 1086030.3.2429_1.peg

Subsystem: Tetrahydrobiopterin metabolism